Adenosylcobalamin biosynthesis in Natrialba swarupiae

Class: Cofactor biosynthesis. Proteins placed by automatic annotation (unreviewed entries).

Sub-pathway: cob(II)yrinate a,c-diamide from sirohydrochlorin (anaerobic route)
Step 10 of 10: cobyrinate a,c-diamide synthase (glutamine-hydrolyzing) (EC 6.3.5.11). Genes: cbiA (FYC77_02210, A0A5D5AQW9)
  cob(II)yrinate + 2 L-glutamine + 2 ATP + 2 H2O = cob(II)yrinate a,c diamide + 2 L-glutamate + 2 ADP + 2 phosphate + 2 H(+) [RHEA:26289]

Sub-pathway: adenosylcobalamin from cob(II)yrinate a,c-diamide
Step 7 of 7: adenosylcobinamide-GDP ribazoletransferase (EC 2.7.8.26). Genes: cobS (FYC77_07925, A0A5D5ANG0)
  alpha-ribazole + adenosylcob(III)inamide-GDP = adenosylcob(III)alamin + GMP + H(+) [RHEA:16049]
  alpha-ribazole 5'-phosphate + adenosylcob(III)inamide-GDP = adenosylcob(III)alamin 5'-phosphate + GMP + H(+) [RHEA:23560]

Not placed at a step:
Member: threonine-phosphate decarboxylase (EC 4.1.1.81). Genes: FYC77_07940 (A0A5D5AKY6)
  O-phospho-L-threonine + H(+) = (R)-1-aminopropan-2-yl phosphate + CO2 [RHEA:11492]
Other members. Genes: cobQ (FYC77_18665, A0A5D5AFA3), FYC77_16200 (A0A5D5AGV9), cobJ (FYC77_16255, A0A5D5AGX0), FYC77_16250 (A0A5D5AIV6), FYC77_02205 (A0A5D5ANZ2), cobD (FYC77_07920, A0A5D5AU01)
